EMBL GEMs Paucisalibacillus globulus DSM 18846: Carbohydrates and related molecules
Organism: Paucisalibacillus globulus DSM 18846
12 reactions and 12 genes.
The model file names no subsystems; reactions are grouped by the subsystem or pathway that their identifiers have in BiGG, VMH, KEGG or MetaCyc, so a group may be only a fragment of its pathway.

1. Aldehyde dehydrogenase  propanal  NAD
   H2O + Nicotinamide adenine dinucleotide + Propanal => 2 H+ + Nicotinamide adenine dinucleotide - reduced + Propionate (n-C3:0)  (cytosol)
   Genes: WP_026905883.1 or WP_026907876.1

2. Arabinose reductase, EC 1.1.1.2, 1.1.1.21
   L-Arabinose + H+ + Nicotinamide adenine dinucleotide phosphate - reduced <=> Nicotinamide adenine dinucleotide phosphate + L Arabinitol  (cytosol)
   Genes: WP_026908642.1

3. Beta glucosidase  cellobiose, EC 3.2.1.21, 3.2.1.74
   H2O + Cellobiose => 2 D-Glucose  (extracellular space)
   Genes: WP_036689481.1

4. Beta glucosidase  methyl alpha D glucoside, EC 3.2.1.21
   H2O + Alpha Methyl D glucoside => D-Glucose + Methanol  (extracellular space)
   Genes: WP_036689481.1

5. Beta glucosidase, EC 3.2.1.21
   H2O + Beta Methylglucoside => D-Glucose + Methanol  (extracellular space)
   Genes: WP_036689481.1

6. FORAMD, EC 3.5.1.49
   H2O + Formamide => Formate + Ammonium  (cytosol)

7. Glyoxalate carboligase, EC 4.1.1.47
   2 Glyoxylate + H+ => CO2 + 2 Hydroxy 3 oxopropanoate  (cytosol)

8. 2 hydroxy 3 oxopropionate reductase  NAD, EC 1.1.1, 1.1.1.60
   (R)-Glycerate + Nicotinamide adenine dinucleotide <=> H+ + Nicotinamide adenine dinucleotide - reduced + 2 Hydroxy 3 oxopropanoate  (cytosol)
   Genes: WP_026908609.1

9. Maltodextrin glucosidase  dextrin
   2 H2O + Dextrin => 2 D-Glucose  (cytosol)
   Genes: WP_026907173.1

10. B phosphoglucomutase, EC 5.4.2.6
   Beta D glucose 6 phosphate <=> Beta D Glucose 1 phosphate  (cytosol)
   Genes: WP_026907061.1

11. Salicin 6 phosphate glucohydrolase, EC 3.2.1.86
   H2O + Salicin 6-phosphate => D-Glucose 6-phosphate + 2 Hydroxymethyl phenol  (cytosol)
   Genes: WP_026908299.1 or WP_026909094.1

12. Succinate dehydrogenase
   Flavin adenine dinucleotide reduced [cytosol] + 2 H+ [extracellular space] + Menaquinone 7 [cytosol] => Flavin adenine dinucleotide oxidized [cytosol] + 2 H+ [cytosol] + Menaquinol 7 [cytosol]
   Genes: WP_026906369.1 and WP_026906370.1 and WP_026906371.1

Genes: WP_026905883.1, WP_026907876.1, WP_026908642.1, WP_036689481.1, WP_026908609.1, WP_026907173.1, WP_026907061.1, WP_026908299.1, WP_026909094.1, WP_026906369.1, WP_026906370.1, WP_026906371.1